Organism: Brassica oleracea
Source: PlantRegMap

Genes with the motif in their promoter (336):
LOC106292332, LOC106292539, LOC106292591, LOC106292629, LOC106292749, LOC106293133, LOC106293205, LOC106293635, LOC106293673, LOC106293749, LOC106294026, LOC106294358, LOC106294439, LOC106294494, LOC106294574, LOC106294936, LOC106295528, LOC106295679, LOC106295800, LOC106295811, LOC106295950, LOC106296019, LOC106296110, LOC106296154, LOC106296263,
LOC106296274, LOC106296367, LOC106296745, LOC106296780, LOC106296804, LOC106296957, LOC106296965, LOC106296970, LOC106297172, LOC106297582, LOC106297936, LOC106298225, LOC106298324, LOC106298383, LOC106298476, LOC106298561, LOC106298765, LOC106298850, LOC106298884, LOC106298931, LOC106298932, LOC106298945, LOC106298978, LOC106299009, LOC106299020,
LOC106299049, LOC106299245, LOC106299478, LOC106299615, LOC106299733, LOC106299825, LOC106299982, LOC106300450, LOC106300589, LOC106300736, LOC106300908, LOC106300972, LOC106301008, LOC106301178, LOC106301630, LOC106302277, LOC106302338, LOC106302360, LOC106302954, LOC106303017, LOC106303168, LOC106303375, LOC106303410, LOC106303513, LOC106303939,
LOC106303949, LOC106303999, LOC106304025, LOC106304170, LOC106304274, LOC106304841, LOC106304880, LOC106304897, LOC106305180, LOC106305231, LOC106305288, LOC106305304, LOC106305375, LOC106305399, LOC106305520, LOC106306033, LOC106306249, LOC106306363, LOC106306607, LOC106306621, LOC106306848, LOC106307273, LOC106307362, LOC106307373, LOC106307381,
LOC106307633, LOC106307667, LOC106307691, LOC106308012, LOC106308721, LOC106308733, LOC106308878, LOC106309344, LOC106309558, LOC106309622, LOC106309646, LOC106309652, LOC106309722, LOC106309749, LOC106310021, LOC106310786, LOC106310875, LOC106311294, LOC106311684, LOC106311685, LOC106311752, LOC106311843, LOC106312001, LOC106312184, LOC106312420,
LOC106312423, LOC106312525, LOC106312940, LOC106312987, LOC106313548, LOC106313648, LOC106313927, LOC106314254, LOC106314376, LOC106315274, LOC106315395, LOC106315552, LOC106315735, LOC106316128, LOC106316313, LOC106316393, LOC106316528, LOC106316533, LOC106316554, LOC106316623, LOC106316674, LOC106316677, LOC106316909, LOC106317190, LOC106317247,
LOC106317664, LOC106317716, LOC106317773, LOC106317894, LOC106318160, LOC106318289, LOC106318291, LOC106318293, LOC106318386, LOC106318514, LOC106318534, LOC106318737, LOC106318747, LOC106318870, LOC106318920, LOC106319422, LOC106319522, LOC106319914, LOC106319994, LOC106320648, LOC106320802, LOC106320810, LOC106320896, LOC106320963, LOC106321085,
LOC106321183, LOC106321205, LOC106321351, LOC106321678, LOC106322506, LOC106322513, LOC106322541, LOC106322837, LOC106322917, LOC106322959, LOC106322991, LOC106323132, LOC106323684, LOC106323736, LOC106324268, LOC106324591, LOC106324754, LOC106324886, LOC106324897, LOC106325054, LOC106325176, LOC106325179, LOC106325288, LOC106325295, LOC106325403,
LOC106325465, LOC106325530, LOC106325612, LOC106325619, LOC106325627, LOC106325811, LOC106325900, LOC106325943, LOC106325962, LOC106325982, LOC106326045, LOC106326475, LOC106326563, LOC106326646, LOC106326686, LOC106326812, LOC106327175, LOC106327261, LOC106327314, LOC106327479, LOC106327569, LOC106327617, LOC106327727, LOC106327753, LOC106327770,
LOC106327879, LOC106327899, LOC106327934, LOC106327942, LOC106328014, LOC106328080, LOC106328082, LOC106328151, LOC106328384, LOC106328455, LOC106328499, LOC106328933, LOC106329035, LOC106329297, LOC106329545, LOC106329577, LOC106329600, LOC106330080, LOC106330166, LOC106331084, LOC106331325, LOC106331622, LOC106331915, LOC106331956, LOC106332368,
LOC106332720, LOC106332925, LOC106333190, LOC106333453, LOC106333738, LOC106333776, LOC106333789, LOC106334287, LOC106334507, LOC106334732, LOC106334797, LOC106334915, LOC106334925, LOC106334934, LOC106335021, LOC106335252, LOC106335301, LOC106335304, LOC106335535, LOC106335562, LOC106335580, LOC106335609, LOC106335685, LOC106335765, LOC106336036,
LOC106336117, LOC106336595, LOC106336657, LOC106336765, LOC106336887, LOC106336929, LOC106337040, LOC106337532, LOC106337558, LOC106337986, LOC106338186, LOC106338252, LOC106338449, LOC106338695, LOC106339112, LOC106339334, LOC106339363, LOC106339481, LOC106340017, LOC106340184, LOC106340354, LOC106340394, LOC106340740, LOC106340851, LOC106340962,
LOC106341058, LOC106341072, LOC106341077, LOC106341125, LOC106341221, LOC106341324, LOC106341367, LOC106341483, LOC106341486, LOC106341840, LOC106341853, LOC106341887, LOC106342044, LOC106342177, LOC106342249, LOC106342278, LOC106342452, LOC106342659, LOC106342782, LOC106342822, LOC106343128, LOC106343266, LOC106343680, LOC106343681, LOC106344374,
LOC106344620, LOC106344735, LOC106344746, LOC106344870, LOC106344991, TRNAC-GCA, TRNAF-GAA, TRNAN-AUU, TRNAP-CGG, TRNAQ-CUG, TRNAT-AGU

Regulon: LOC106341470 targets
